Gut microbiome atlas model msp_0300: Purine metabolism
Organism: unclassified Prevotellaceae (metagenomic species pangenome msp_0300)
73 reactions.
The model file names no subsystems; reactions are grouped by the subsystem or pathway that their identifiers have in BiGG, VMH, KEGG or MetaCyc, so a group may be only a fragment of its pathway.

1. ATP phosphohydrolase (protein-secreting), EC 3.6.1.3, 3.6.1.5, 3.6.1.8, 3.6.1.15, 3.6.3.1, 3.6.3.2, 3.6.3.3, 3.6.3.4, 3.6.3.5, 3.6.3.6, 3.6.3.7, 3.6.3.8, 3.6.3.9, 3.6.3.10, 3.6.3.11, 3.6.3.12, 3.6.3.14, 3.6.3.15, 3.6.3.16, 3.6.3.17, 3.6.3.18, 3.6.3.19, 3.6.3.20, 3.6.3.21, 3.6.3.22, 3.6.3.23, 3.6.3.24, 3.6.3.25, 3.6.3.26, 3.6.3.27, 3.6.3.28, 3.6.3.29, 3.6.3.30, 3.6.3.31, 3.6.3.32, 3.6.3.33, 3.6.3.34, 3.6.3.35, 3.6.3.36, 3.6.3.37, 3.6.3.38, 3.6.3.39, 3.6.3.40, 3.6.3.41, 3.6.3.42, 3.6.3.43, 3.6.3.44, 3.6.3.46, 3.6.3.47, 3.6.3.48, 3.6.3.49, 3.6.3.50, 3.6.3.51, 3.6.3.52, 3.6.3.53, 3.6.4.1, 3.6.4.2, 3.6.4.3, 3.6.4.4, 3.6.4.5, 3.6.4.6, 3.6.4.7, 3.6.4.8, 3.6.4.9, 3.6.4.10, 3.6.4.11, 3.6.1.-
   H2O + ATP → ADP + Phosphate + H+  (cytosol)

2. ATP pyrophosphate-lyase (cyclizing), EC 4.6.1.1
   ATP → PPi + cAMP  (cytosol)

3. Adenosine 3',5'-phosphate 5'-nucleotidohydrolase, EC 3.1.4.17
   H2O + cAMP → AMP  (cytosol)

4. ATP:AMP phosphotransferase, EC 2.7.4.3
   ATP + AMP ⇌ 2 ADP  (cytosol)

5. Urea amidohydrolase, EC 3.5.1.5
   H2O + 2 H+ + Urea → CO2 + 2 NH3  (cytosol)

6. ATP:carbamate phosphotransferase, EC 2.7.2.2
   ATP + CO2 + NH3 ⇌ ADP + H+ + Carbamoylphosphate  (cytosol)

7. AMP phosphoribohydrolase, EC 3.2.2.4
   H2O + AMP ⇌ ribose-5-phosphate + Adenine  (cytosol)

8. AMP:pyrophosphate phosphoribosyltransferase, EC 2.4.2.7, 2.4.2.8
   PRPP + Adenine → PPi + AMP  (cytosol)

9. Adenosine ribohydrolase, EC 3.2.2.1, 3.2.2.7, 3.2.2.8
   H2O + Adenosine ⇌ D-Ribose + Adenine  (cytosol)

10. Guanosine ribohydrolase, EC 3.2.2.1, 3.2.2.8
   H2O + Guanosine ⇌ D-Ribose + Guanine  (cytosol)

11. Inosine ribohydrolase, EC 3.2.2.1, 3.2.2.2, 3.2.2.8
   H2O + Inosine ⇌ D-Ribose + HYXN  (cytosol)

12. Xanthosine ribohydrolase, EC 3.2.2.1, 3.2.2.8
   H2O + Xanthosine ⇌ D-Ribose + XAN  (cytosol)

13. XMP:pyrophosphate phosphoribosyltransferase, EC 2.4.2.22, 2.4.2.8
   PRPP + XAN → PPi + XMP  (cytosol)

14. IMP:NAD+ oxidoreductase, EC 1.1.1.205
   H2O + NAD + IMP ⇌ NADH + H+ + XMP  (cytosol)

15. Xanthosine-5'-phosphate:ammonia ligase (AMP-forming), EC 6.3.4.1, 6.3.5.2
   ATP + NH3 + XMP ⇌ PPi + AMP + H+ + GMP  (cytosol)

16. ATP:(d)GMP phosphotransferase, EC 2.7.4.8
   ATP + GMP ⇌ ADP + GDP  (cytosol)

17. Guanosine 5'-monophosphate phosphohydrolase, EC 3.1.3.5, 3.1.3.5
   H2O + GMP → Phosphate + H+ + Guanosine  (cytosol)

18. guanosine:orthophosphate ribosyltransferase, EC 2.4.2.1, 2.4.2.15
   Phosphate + H+ + Guanosine ⇌ Guanine + Ribose 1-phosphate  (cytosol)

19. GMP:pyrophosphate phosphoribosyltransferase, EC 2.4.2.7, 2.4.2.8, 2.4.2.22
   PRPP + Guanine → PPi + GMP  (cytosol)

20. Guanine aminohydrolase, EC 3.5.4.3
   H2O + H+ + Guanine → NH3 + XAN  (cytosol)

21. Xanthosine:orthophosphate ribosyltransferase, EC 2.4.2.1
   Phosphate + H+ + Xanthosine ⇌ XAN + Ribose 1-phosphate  (cytosol)

22. Adenosine:orthophosphate ribosyltransferase, EC 2.4.2.1
   Phosphate + H+ + Adenosine ⇌ Adenine + Ribose 1-phosphate  (cytosol)

23. Deoxyadenosine:orthophosphate ribosyltransferase, EC 2.4.2.1, 2.4.2.4
   Phosphate + H+ + Deoxyadenosine ⇌ Adenine + deoxyribose-1-phosphate  (cytosol)

24. Deoxyguanosine:orthophosphate ribosyltransferase, EC 2.4.2.1, 2.4.2.4
   Phosphate + H+ + Deoxyguanosine ⇌ Guanine + deoxyribose-1-phosphate  (cytosol)

25. Deoxyinosine:orthophosphate ribosyltransferase, EC 2.4.2.1, 2.4.2.4
   Phosphate + H+ + Deoxyinosine ⇌ HYXN + deoxyribose-1-phosphate  (cytosol)

26. IMP:pyrophosphate phosphoribosyltransferase, EC 2.4.2.8
   PRPP + HYXN → PPi + IMP  (cytosol)

27. Inosine 5'-monophosphate phosphohydrolase, EC 3.1.3.5, 3.1.3.5
   H2O + IMP → Phosphate + H+ + Inosine  (cytosol)

28. inosine:orthophosphate ribosyltransferase, EC 2.4.2.1, 2.4.2.15
   Phosphate + H+ + Inosine ⇌ HYXN + Ribose 1-phosphate  (cytosol)

29. IMP 1,2-hydrolase (decyclizing), EC 3.5.4.10
   H2O + IMP ⇌ FAICAR  (cytosol)

30. IMP:L-aspartate ligase (GDP-forming), EC 6.3.4.4
   GTP + L-Aspartate + IMP ⇌ Phosphate + GDP + 2 H+ + Adenylosuccinate  (cytosol)

31. N6-(1,2-Dicarboxyethyl)AMP AMP-lyase, EC 4.3.2.2
   Adenylosuccinate ⇌ AMP + Fumarate  (cytosol)

32. 1-(5'-Phosphoribosyl)-5-amino-4-(N-succinocarboxamide)-imidazole, EC 4.3.2.2
   SAICAR ⇌ Fumarate + AICAR  (cytosol)

33. 10-Formyltetrahydrofolate:5'-phosphoribosyl-5-amino-4-, EC 2.1.2.3
   10-Formyltetrahydrofolate + AICAR → Tetrahydrofolate + FAICAR  (cytosol)

34. Xanthosine-5'-phosphate:L-glutamine amido-ligase (AMP-forming), EC 6.3.5.2
   H2O + ATP + L-Glutamine + XMP → PPi + AMP + L-Glutamate + H+ + GMP  (cytosol)

35. Xanthosine 5'-phosphate phosphohydrolase, EC 3.1.3.5, 3.1.3.5
   H2O + XMP → Phosphate + H+ + Xanthosine  (cytosol)

36. Adenosine 5'-monophosphate phosphohydrolase, EC 3.1.3.5, 3.1.3.5
   H2O + AMP → Phosphate + H+ + Adenosine  (cytosol)

37. ATP:adenosine 5'-phosphotransferase, EC 2.7.1.20, 2.7.1.74
   ATP + Adenosine → ADP + AMP  (cytosol)

38. ATP:nucleoside-diphosphate phosphatransferase, EC 2.7.4.6
   ATP + GDP ⇌ ADP + GTP  (cytosol)

39. ATP:nucleoside-diphosphate phosphatransferase, EC 2.7.4.6
   ATP + NDP ⇌ ADP + NTP  (cytosol)

40. Guanosine 5'-triphosphate pyrophosphohydrolase, EC 3.6.1.8, 3.6.1.19
   H2O + GTP → PPi + GMP  (cytosol)

41. ATP:GTP 3'-pyrophosphotransferase, EC 2.7.6.5
   ATP + GTP → AMP + Guanosine 5'-triphosphate,3'-diphosphate  (cytosol)

42. Guanosine 3'-diphosphate 5'-triphosphate 5'-phosphohydrolase, EC 3.6.1.11, 3.6.1.40
   H2O + Guanosine 5'-triphosphate,3'-diphosphate → Phosphate + H+ + Guanosine 3',5'-bis(diphosphate)  (cytosol)

43. Guanosine-3',5'-bis(diphosphate) 3'-pyrophosphohydrolase, EC 3.1.7.2
   H2O + Guanosine 3',5'-bis(diphosphate) → PPi + GDP  (cytosol)

44. GTP:pyruvate O2-phosphotransferase, EC 2.7.1.40
   GDP + Phosphoenolpyruvate → Pyruvate + GTP  (cytosol)

45. GTP pyrophosphate-lyase (cyclizing), EC 4.6.1.1, 4.6.1.2
   GTP → PPi + cGMP  (cytosol)

46. ATP:sulfate adenylyltransferase, EC 2.7.7.4
   ATP + Sulfate + H+ → PPi + APS  (cytosol)

47. ATP:adenylylsulfate 3'-phosphotransferase, EC 2.7.1.25
   ATP + APS → ADP + 3-phosphoadenylylsulfate  (cytosol)

48. ATP:nucleoside-diphosphate phosphatransferase, EC 2.7.4.6
   ATP + IDP ⇌ ADP + ITP  (cytosol)

49. Inosine 5'-triphosphate pyrophosphohydrolase, EC 3.6.1.8, 3.6.1.19
   H2O + ITP → PPi + IMP  (cytosol)

50. ADPribose ribophosphohydrolase, EC 3.6.1.13
   H2O + ADPribose → AMP + ribose-5-phosphate  (cytosol)

51. 5-Phosphoribosylamine:pyrophosphate phosphoribosyltransferase, EC 2.4.2.14
   H2O + L-Glutamine + PRPP → PPi + L-Glutamate + 5-Phosphoribosylamine  (cytosol)

52. 5-Phospho-D-ribosylamine:glycine ligase (ADP-forming), EC 6.3.4.13
   ATP + Glycine + 5-Phosphoribosylamine → ADP + Phosphate + H+ + GAR  (cytosol)

53. 10-Formyltetrahydrofolate:5'-phosphoribosylglycinamide, EC 2.1.2.2
   10-Formyltetrahydrofolate + GAR → H+ + Tetrahydrofolate + N-Formyl-GAR  (cytosol)

54. 5'-Phosphoribosylformylglycinamide:L-glutamine amido-ligase, EC 6.3.5.3
   H2O + ATP + L-Glutamine + N-Formyl-GAR → ADP + Phosphate + L-Glutamate + H+ + 5'-Phosphoribosylformylglycinamidine  (cytosol)

55. 2-(Formamido)-N1-(5-phosphoribosyl)acetamidine cyclo-ligase, EC 6.3.3.1
   ATP + 5'-Phosphoribosylformylglycinamidine ⇌ ADP + Phosphate + H+ + AIR  (cytosol)

56. XTP pyrophosphohydrolase, EC 3.6.1.19
   H2O + XTP → PPi + XMP  (cytosol)

57. ATP:nucleoside-diphosphate phosphatransferase, EC 2.7.4.6
   ATP + dIDP ⇌ ADP + dITP  (cytosol)

58. 2'-Deoxyinosine-5'-triphosphate pyrophosphohydrolase, EC 3.6.1.19
   H2O + dITP → PPi + dIMP  (cytosol)

59. 2',3'-Cyclic AMP 3'-nucleotidohydrolase, EC 3.1.4.16
   H2O + 2',3'-Cyclic AMP → 3'-AMP  (cytosol)

60. 3'-Adenosine monophosphate phosphohydrolase, EC 3.1.3.6
   H2O + 3'-AMP → Phosphate + H+ + Adenosine  (cytosol)

61. 1-(5'-Phosphoribosyl)-5-amino-4-imidazolecarboxamide:pyrophosphate, EC 2.4.2.7
   PRPP + 5-Amino-4-imidazolecarboxyamide → PPi + AICAR  (cytosol)

62. 1-(5-Phosphoribosyl)-5-amino-4-carboxyimidazole:L-aspartate ligase, EC 6.3.2.6
   ATP + L-Aspartate + 5'-Phosphoribosyl-4-carboxy-5-aminoimidazole → ADP + Phosphate + 2 H+ + SAICAR  (cytosol)

63. 2',3'-Cyclic GMP 3'-nucleotidohydrolase, EC 3.1.4.16
   H2O + 2',3'-Cyclic GMP → Gp  (cytosol)

64. Guanosine 3'-phosphate phosphohydrolase, EC 3.1.3.6
   H2O + Gp → Phosphate + H+ + Guanosine  (cytosol)

65. 5-carboxyamino-1-(5-phospho-D-ribosyl)imidazole carboxymutase, EC 5.4.99.18
   5'-Phosphoribosyl-4-carboxy-5-aminoimidazole → H+ + 5-phosphoribosyl-5-carboxyaminoimidazole  (cytosol)

66. Ribonucleotide reductase: GDP, EC 1.17.4.1
   GDP + trdrd → H2O + dGDP + trdox  (cytosol)

67. ATP:nucleoside-diphosphate phosphatransferase, EC 2.7.4.6
   ATP + dGDP ⇌ ADP + dGTP  (cytosol)

68. 2'-Deoxyguanosine 5'-triphosphate pyrophosphohydrolase, EC 3.6.1.19
   H2O + dGTP → PPi + dGMP  (cytosol)

69. 2'-Deoxyguanosine 5'-monophosphate phosphohydrolase, EC 3.1.3.5, 3.1.3.5
   H2O + dGMP → Phosphate + H+ + Deoxyguanosine  (cytosol)

70. dGTP triphosphohydrolase, EC 3.1.5.1
   H+ + Deoxyguanosine + Triphosphate → H2O + dGTP  (cytosol)

71. ATP:(d)GMP phosphotransferase, EC 2.7.4.12, 2.7.4.8
   ATP + dGMP ⇌ ADP + dGDP  (cytosol)

72. dATP:pyruvate O2-phosphotransferase, EC 2.7.1.40
   Phosphoenolpyruvate + dGDP → Pyruvate + dGTP  (cytosol)

73. Ribonucleotide reductase: GTP, EC 1.17.4.2
   GTP + trdrd → H2O + dGTP + trdox  (cytosol)